Organism: Helianthus annuus. Proteins placed by automatic annotation (unreviewed entries).

Sub-pathway: L-tryptophan from chorismate
Step 4 of 5: indole-3-glycerol-phosphate synthase (EC 4.1.1.48). Genes: HannXRQ_Chr11g0329411 (A0A251T9X8), HannXRQ_Chr10g0306821 (A0A251TM21)
  1-(2-carboxyphenylamino)-1-deoxy-D-ribulose 5-phosphate + H(+) = (1S,2R)-1-C-(indol-3-yl)glycerol 3-phosphate + CO2 + H2O [RHEA:23476]
Step 5 of 5: tryptophan synthase (EC 4.2.1.20). Genes: TSBtype2 (HannXRQ_Chr14g0448111, A0A251SIV3), HannXRQ_Chr05g0129891 (A0A251UL35), TRPB (HannXRQ_Chr03g0077501, A0A251V9H1), TSA1 (HannXRQ_Chr01g0006881, A0A251VNT8)
  (1S,2R)-1-C-(indol-3-yl)glycerol 3-phosphate + L-serine = D-glyceraldehyde 3-phosphate + L-tryptophan + H2O [RHEA:10532]

Not placed at a step:
Other members. Genes: ASA2 (HannXRQ_Chr12g0370561, A0A251T212), HannXRQ_Chr08g0222151 (A0A251U4S2), HannXRQ_Chr08g0222401 (A0A251U6H4), ASA2 (HannXRQ_Chr08g0229521, A0A251U9Q8)

Pathway: L-tryptophan biosynthesis (amino-acid biosynthesis) in Helianthus annuus.
